Organism: Candidatus Accumulibacter similis, genome GCA_013347225.1 (Betaproteobacteria); 9 of 12 orthologous groups of one pathway present.

- RlmE, 23S rRNA U2552 (ribose-2'-O)-methylase RlmE/FtsJ (COG0293; EC 2.1.1.166): HT579_06565 (QKS28612.1, 206 aa)
- RlmH, 23S rRNA pseudoU1915 N3-methylase RlmH (COG1576; EC 2.1.1.177): HT579_21560 (QKS31287.1, 156 aa)
- RlmJ, 23S rRNA A2030 N6-methylase RlmJ (COG2961; EC 2.1.1.266): HT579_14820 (QKS30086.1, 281 aa)
- RlmK, 23S rRNA G2069 N7-methylase RlmK or C1962 C5-methylase RlmI (COG1092; EC 2.1.1.264): HT579_06615 (QKS28622.1, 396 aa)
- RlmL, 23S rRNA G2445 N2-methylase RlmL (COG0116; EC 2.1.1.173): HT579_17625 (QKS30575.1, 379 aa)
- RlmN, 23S rRNA A2503 and tRNA A37 adenine C2-methylase RlmN (COG0820; EC 2.1.1.192): HT579_11640 (QKS29501.1, 371 aa)
- RlhA, 23S rRNA C2501 and tRNA U34 5'-hydroxylation protein RlhA/YrrN/YrrO (COG0826): HT579_02535 (QKS27928.1, 438 aa), HT579_04920 (QKS28332.1, 337 aa), HT579_04925 (QKS28333.1, 307 aa), HT579_19975 (QKS30996.1, 630 aa)
- RluA, 23S rRNA- or tRNA-specific pseudouridine synthase RluA (COG0564; EC 5.4.99.28;EC 5.4.99.29): HT579_12450 (QKS29646.1, 254 aa), HT579_14330 (QKS29991.1, 329 aa), HT579_14840 (QKS30089.1, 228 aa), HT579_19910 (QKS31736.1, 377 aa)
- YhaM, 23S rRNA maturation 3'-5' exoribonuclease YhaM (COG3481): HT579_15295 (QKS30168.1, 611 aa)
Not found in this genome: RlmF (COG3129), RlmM (COG2933), MrnC (COG1939)

Pathway or system: 23S rRNA modification.
